# RNA processing > RNA modification > N6-threonylcarbamoylation > KEOPS/EKC threonylcarbamoyl-AMP synthase complex > component PCC1

Organism: Triticum aestivum
Source: MapMan bin assignment (PLAZA 5.0)

Genes assigned to this bin (3):
- LOC123042107 (uncharacterized LOC123042107)
- LOC123054591 (uncharacterized LOC123054591)
- LOC123186107 (uncharacterized LOC123186107)

Identifier: 16.5.2.2.4
Parent bin: RNA processing > RNA modification > N6-threonylcarbamoylation > KEOPS/EKC threonylcarbamoyl-AMP synthase complex
